Glycolysis in Drechmeria coniospora

Class: Carbohydrate degradation. Proteins placed by automatic annotation (unreviewed entries).

Sub-pathway: D-glyceraldehyde 3-phosphate and glycerone phosphate from D-glucose
Step 1 of 4: hexokinase (EC 2.7.1.1). Genes: DCS_04718 (A0A151GKR8)
  a D-hexose + ATP = a D-hexose 6-phosphate + ADP + H(+) [RHEA:22740]
  D-fructose + ATP = D-fructose 6-phosphate + ADP + H(+) [RHEA:16125]
Step 2 of 4: glucose-6-phosphate isomerase (EC 5.3.1.9). Genes: pgi (DCS_04427, A0A151GK01)
  alpha-D-glucose 6-phosphate = beta-D-fructose 6-phosphate [RHEA:11816]
Step 3 of 4: 6-phosphofructokinase (EC 2.7.1.11). Genes: DCS_04957 (A0A151GLF8)
  beta-D-fructose 6-phosphate + ATP = beta-D-fructose 1,6-bisphosphate + ADP + H(+) [RHEA:16109]
Step 4 of 4: fructose-bisphosphate aldolase (EC 4.1.2.13). Genes: DCS_06473 (A0A151GBU2)
  beta-D-fructose 1,6-bisphosphate = D-glyceraldehyde 3-phosphate + dihydroxyacetone phosphate [RHEA:14729]

Sub-pathway: D-glyceraldehyde 3-phosphate from glycerone phosphate
Step 1 of 1: triose-phosphate isomerase (EC 5.3.1.1). Genes: DCS_01277 (A0A151GT11)
  D-glyceraldehyde 3-phosphate = dihydroxyacetone phosphate [RHEA:18585]

Sub-pathway: pyruvate from D-glyceraldehyde 3-phosphate
Step 1 of 5: glyceraldehyde-3-phosphate dehydrogenase (phosphorylating) (EC 1.2.1.12); glyceraldehyde-3-phosphate dehydrogenase (NAD(P)(+)) (phosphorylating) (EC 1.2.1.59). Genes: DCS_07722 (A0A151GF98)
  D-glyceraldehyde 3-phosphate + phosphate + NAD(+) = (2R)-3-phospho-glyceroyl phosphate + NADH + H(+) [RHEA:10300]
Step 3 of 5: phosphoglycerate mutase (2,3-diphosphoglycerate-dependent) (EC 5.4.2.11); phosphoglycerate mutase (2,3-diphosphoglycerate-independent) (EC 5.4.2.12). Genes: DCS_06816 (A0A151GCR9)
  (2R)-2-phosphoglycerate = (2R)-3-phosphoglycerate [RHEA:15901]
Step 4 of 5: phosphopyruvate hydratase (EC 4.2.1.11). Genes: DCS_06464 (A0A151GBK9)
  (2R)-2-phosphoglycerate = phosphoenolpyruvate + H2O [RHEA:10164]
Step 5 of 5: pyruvate kinase (EC 2.7.1.40); non-specific serine/threonine protein kinase (EC 2.7.11.1). Genes: DCS_04675 (A0A151GKL6)
  pyruvate + ATP = phosphoenolpyruvate + ADP + H(+) [RHEA:18157]
  L-seryl-[protein] + ATP = O-phospho-L-seryl-[protein] + ADP + H(+) [RHEA:17989]
  L-threonyl-[protein] + ATP = O-phospho-L-threonyl-[protein] + ADP + H(+) [RHEA:46608]

Not placed at a step:
Other members. Genes: DCS_06908 (A0A151GCV7), DCS_00591 (A0A151GQY0), DCS_02155 (A0A151GV75)
